# Starch and sucrose metabolism - Chrysoperla carnea
KEGG pathway ccrn00500
Organism: Chrysoperla carnea (Eukaryotes > Animals > Insects > other Insecta)
Projected from a reference pathway through KEGG orthologs, so not all of it need apply to this organism.
Class: Metabolism > Carbohydrate metabolism

Glycogen degradation, glycogen => glucose-6P (module M00855, complete in this genome)
1. Starch => D-Glucose 1-phosphate. Starch + Orthophosphate <=> Amylose + D-Glucose 1-phosphate (R02111, EC 2.4.1.1). Catalysed by glycogen phosphorylase: 123294810; glycogen debranching enzyme: 123305815.
2. D-Glucose 1-phosphate <=> D-Glucose 6-phosphate (R08639, EC 5.4.2.2). Catalysed by phosphoglucomutase: Pgm2a (123294650), Pgm1 (123305985).

Glycogen biosynthesis, glucose-1P => glycogen/starch (module M00854, partly present)
1. D-Glucose 1-phosphate => UDP-glucose. UTP + D-Glucose 1-phosphate <=> Diphosphate + UDP-glucose (R00289, EC 2.7.7.9). Catalysed by UTP--glucose-1-phosphate uridylyltransferase: 123293777, UGP (123297971).
2. UDP-glucose => Amylose. UDP-glucose + Amylose <=> UDP + Amylose (R00292, EC 2.4.1.11). Catalysed by glycogen synthase: GlyS (123298632).
3. From the substrate of step 1: D-Glucose 1-phosphate => ADP-glucose. Reaction R00948. No gene is listed for this step.
4. ADP-glucose => Amylose. Reaction R02421. No gene is listed for this step.
5. Amylose <=> Starch (R02110, EC 2.4.1.18). Catalysed by 1,4-alpha-glucan branching enzyme: AGBE (123302086).

Further reactions
D-Glucose => D-Glucose 6-phosphate. ATP + D-Glucose <=> ADP + D-Glucose 6-phosphate (R00299, EC 2.7.1.1). Catalysed by hexokinase: 123301681.
D-Glucose 6-phosphate => D-Glucose. D-Glucose 6-phosphate + H2O <=> D-Glucose + Orthophosphate (R00303, EC 3.1.3.9). Catalysed by glucose-6-phosphatase: G6P (123300261).
alpha,alpha-Trehalose => D-Glucose. alpha,alpha-Trehalose + H2O <=> 2 D-Glucose (R00010, EC 3.2.1.28). Catalysed by alpha,alpha-trehalase: 123294545, 123294998, 123295692, 123303119.
D-Glucose 6-phosphate <=> D-Fructose 6-phosphate (R00771, EC 5.3.1.9). Catalysed by glucose-6-phosphate isomerase: Pgi (123302392).
UDP-glucose + D-Glucose 6-phosphate => alpha,alpha'-Trehalose 6-phosphate. UDP-glucose + alpha-D-Glucose 6-phosphate <=> UDP + alpha,alpha'-Trehalose 6-phosphate (R02737, EC 2.4.1.15). Catalysed by trehalose 6-phosphate synthase/phosphatase: Tps1 (123291879).
alpha,alpha'-Trehalose 6-phosphate => alpha,alpha-Trehalose. alpha,alpha'-Trehalose 6-phosphate + H2O <=> alpha,alpha-Trehalose + Orthophosphate (R02778, EC 3.1.3.12). Catalysed by trehalose 6-phosphate synthase/phosphatase: Tps1.
Starch <=> Dextrin + Maltose (R02112, EC 3.2.1.1). Catalysed by alpha-amylase: 123296462, 123297008, 123297618.
Maltose => D-Glucose. Maltose + H2O <=> 2 D-Glucose (R00028, EC 3.2.1.20). Catalysed by alpha-glucosidase: 123290685, 123293272, 123296572, 123306217, 123306218, 123306220; lysosomal alpha-glucosidase: 123291073.
Maltodextrin => Maltose. Maltodextrin + H2O <=> Maltose (R11262, EC 3.2.1.1). Catalysed by alpha-amylase: 123296462, 123297008, 123297618.
Sucrose => D-Glucose + D-Fructose. Sucrose + H2O <=> D-Fructose + D-Glucose (R00801, EC 3.2.1.20). Catalysed by alpha-glucosidase: 123290685, 123293272, 123296572, 123306217, 123306218, 123306220; lysosomal alpha-glucosidase: 123291073.
D-Fructose => D-Fructose 6-phosphate. ATP + D-Fructose <=> ADP + D-Fructose 6-phosphate (R00760, EC 2.7.1.1). Catalysed by hexokinase: 123301681.

Compounds on the reference map, across all species
UDP-glucose; D-Glucose; D-Fructose 6-phosphate; Sucrose; D-Glucose 6-phosphate; D-Fructose; D-Glucose 1-phosphate; Cellobiose; Maltose; Isomaltose; Starch; Dextran; GDP-glucose; ADP-glucose; CDP-glucose; beta-D-Glucose 1-phosphate; alpha,alpha'-Trehalose 6-phosphate; Amylose; Dextrin; Cellulose; beta-D-Glucoside; 1,3-beta-D-Glucan; Cyclomaltodextrin; alpha,alpha-Trehalose; alpha-D-Glucose 1,6-bisphosphate; Levanbiose; Cellodextrin; Maltodextrin; Sucrose 6'-phosphate; Maltose 6'-phosphate; (2,1-beta-D-Fructosyl)n; 6-Phospho-beta-D-glucosyl-(1,4)-D-glucose; 3-Ketosucrose; Levan; 1-alpha-D-[(1->4)-alpha-D-Glucosyl](n-1)-alpha-D-glucopyranoside; Sucrose 6-phosphate; alpha-Maltose 1-phosphate

Modules complete in this genome
Glycogen degradation, glycogen => glucose-6P (M00855)

Related pathways
Glycolysis / Gluconeogenesis; Amino sugar and nucleotide sugar metabolism
